Transport, extracellular in Acinetobacter bouvetii DSM 14964 CIP 107468
Subsystem of EMBL GEMs Acinetobacter bouvetii DSM 14964 CIP 107468, a genome-scale metabolic model of Acinetobacter bouvetii DSM 14964 CIP 107468. It holds 34 reactions and 24 genes.
The model file names no subsystems; reactions are grouped by the subsystem or pathway that their identifiers have in BiGG, VMH, KEGG or MetaCyc, so a group may be only a fragment of its pathway.

1. Acetaldehyde reversible transport
   Acetaldehyde [extracellular space] <=> Acetaldehyde [cytosol]
   Genes: none (spontaneous)

2. Adenine transport in via proton symport
   Adenine [extracellular space] + H+ [extracellular space] => Adenine [cytosol] + H+ [cytosol]
   Genes: WP_005007834.1

3. L alanine reversible transport via proton symport
   L-Alanine [extracellular space] + H+ [extracellular space] <=> L-Alanine [cytosol] + H+ [cytosol]
   Genes: WP_005008562.1

4. L arganine reversible transport via proton symport
   L-Arginine [extracellular space] + H+ [extracellular space] => L-Arginine [cytosol] + H+ [cytosol]
   Genes: WP_005008446.1

5. Aspartate transport via proton symport (2 H)
   L-Aspartate [extracellular space] + 2 H+ [extracellular space] => L-Aspartate [cytosol] + 2 H+ [cytosol]
   Genes: WP_005010993.1

6. Benzoate transport (diffusion)
   Benzoate [extracellular space] <=> Benzoate [cytosol]
   Genes: none (spontaneous)

7. Choline transport via proton symport
   Choline [extracellular space] + H+ [extracellular space] <=> Choline [cytosol] + H+ [cytosol]
   Genes: WP_005009642.1

8. CO2 transporter via diffusion
   CO2 [extracellular space] <=> CO2 [cytosol]
   Genes: none (spontaneous)

9. D lactate transport via proton symport
   H+ [extracellular space] + D-Lactate [extracellular space] <=> H+ [cytosol] + D-Lactate [cytosol]
   Genes: WP_005008471.1

10. Fumarate transport via proton symport (2 H)
   Fumarate [extracellular space] + 2 H+ [extracellular space] => Fumarate [cytosol] + 2 H+ [cytosol]
   Genes: WP_005010993.1

11. Glycolate transport via proton symport, reversible
   Glycolate [extracellular space] + H+ [extracellular space] <=> Glycolate [cytosol] + H+ [cytosol]
   Genes: WP_005008471.1

12. Glycine reversible transport via proton symport
   Glycine [extracellular space] + H+ [extracellular space] <=> Glycine [cytosol] + H+ [cytosol]
   Genes: WP_005008562.1

13. Guanine reversible transport via proton symport
   Guanine [extracellular space] + H+ [extracellular space] => Guanine [cytosol] + H+ [cytosol]
   Genes: WP_005007834.1 or WP_005010972.1

14. H2O transport via diffusion
   H2O [extracellular space] <=> H2O [cytosol]
   Genes: none (spontaneous)

15. H2St
   Hydrogen sulfide [extracellular space] <=> Hydrogen sulfide [cytosol]
   Genes: none (spontaneous)

16. Hypoxanthine reversible transport via proton symport
   H+ [extracellular space] + Hypoxanthine [extracellular space] => H+ [cytosol] + Hypoxanthine [cytosol]
   Genes: WP_005010972.1

17. Potassium reversible transport  via proton symport
   H+ [extracellular space] + Potassium [extracellular space] => H+ [cytosol] + Potassium [cytosol]
   Genes: WP_005010192.1 or WP_005012538.1 or (WP_005010192.1 and WP_005010199.1)

18. Lactose transport via proton symport
   H+ [extracellular space] + Lactose [extracellular space] <=> H+ [cytosol] + Lactose [cytosol]

19. L lactate reversible transport via proton symport
   H+ [extracellular space] + L-Lactate [extracellular space] <=> H+ [cytosol] + L-Lactate [cytosol]
   Genes: WP_005008471.1

20. L lysine reversible transport via proton symport
   H+ [extracellular space] + L-Lysine [extracellular space] => H+ [cytosol] + L-Lysine [cytosol]
   Genes: WP_005007828.1

21. Malate transport via proton symport (2 H)
   2 H+ [extracellular space] + L-Malate [extracellular space] => 2 H+ [cytosol] + L-Malate [cytosol]
   Genes: WP_005010993.1

22. Methanol diffusion
   Methanol [extracellular space] <=> Methanol [cytosol]

23. Sodium proton antiporter  HNA is 11
   Sodium [cytosol] + H+ [extracellular space] => H+ [cytosol] + Sodium [extracellular space]
   Genes: WP_005012756.1 or WP_005013257.1 or WP_005013266.1 or WP_005013268.1 or WP_005013270.1 or WP_005013273.1

24. Sodium proton antiporter (H:NA is 1.5)
   2 Sodium [cytosol] + 3 H+ [extracellular space] => 3 H+ [cytosol] + 2 Sodium [extracellular space]
   Genes: WP_005006997.1

25. Ammonia reversible transport
   Ammonium [extracellular space] <=> Ammonium [cytosol]
   Genes: WP_005012557.1 or WP_005013432.1 (can also be spontaneous)

26. O2 transport  diffusion
   O2 [extracellular space] <=> O2 [cytosol]
   Genes: none (spontaneous)

27. Ornithine transport via diffusion
   Ornithine [extracellular space] <=> Ornithine [cytosol]

28. Phosphate reversible transport via symport
   H+ [extracellular space] + Phosphate [extracellular space] <=> H+ [cytosol] + Phosphate [cytosol]
   Genes: WP_026253294.1

29. Na+/Proline-L symporter
   Sodium [extracellular space] + L-Proline [extracellular space] => Sodium [cytosol] + L-Proline [cytosol]
   Genes: WP_005011600.1

30. L-serine via sodium symport
   Sodium [extracellular space] + L-Serine [extracellular space] => Sodium [cytosol] + L-Serine [cytosol]
   Genes: WP_005009740.1

31. Spermidine transport out via proton antiport
   Spermidine [cytosol] + H+ [extracellular space] => H+ [cytosol] + Spermidine [extracellular space]
   Genes: WP_005006827.1

32. Succinate transport via proton symport (2 H)
   2 H+ [extracellular space] + Succinate [extracellular space] => 2 H+ [cytosol] + Succinate [cytosol]
   Genes: WP_005010993.1

33. L-threonine  via sodium symport
   Sodium [extracellular space] + L-Threonine [extracellular space] => Sodium [cytosol] + L-Threonine [cytosol]
   Genes: WP_005009740.1

34. Urea transport via facilitate diffusion
   Urea [extracellular space] <=> Urea [cytosol]